# C5-Branched dibasic acid metabolism - Ectopseudomonas chengduensis
KEGG pathway pche00660
Organism: Ectopseudomonas chengduensis (Prokaryotes > Bacteria > other Gammaproteobacteria > Ectopseudomonas)
Projected from a reference pathway through KEGG orthologs, so not all of it need apply to this organism.
Class: Metabolism > Carbohydrate metabolism

Isoleucine biosynthesis, pyruvate => 2-oxobutanoate (module M00535, partly present)
1. Pyruvate => (R)-2-Methylmalate. Reaction R07399. No gene is listed for this step.
2. (R)-2-Methylmalate <=> 2-Methylmaleate. (R)-2-Methylmalate <=> 2-Methylmaleate + H2O (R03896, EC 4.2.1.35). Catalysed by 3-isopropylmalate/(R)-2-methylmalate dehydratase large subunit: leuC (QYM18_17530); 3-isopropylmalate/(R)-2-methylmalate dehydratase small subunit: leuD (QYM18_17535).
3. 2-Methylmaleate <=> D-erythro-3-Methylmalate. 2-Methylmaleate + H2O <=> D-erythro-3-Methylmalate (R03898, EC 4.2.1.35). Catalysed by 3-isopropylmalate/(R)-2-methylmalate dehydratase large subunit: leuC; 3-isopropylmalate/(R)-2-methylmalate dehydratase small subunit: leuD.
4. D-erythro-3-Methylmalate <=> 2-Oxobutanoate. 2-Oxobutanoate + CO2 + NADH + H+ <=> D-erythro-3-Methylmalate + NAD+ (R00994, EC 1.1.1.85). Catalysed by 3-isopropylmalate dehydrogenase: leuB (QYM18_17540).

Further reactions
Pyruvate => (S)-2-Acetolactate. (S)-2-Acetolactate + CO2 <=> 2 Pyruvate (R00226, EC 2.2.1.6). Catalysed by acetolactate synthase I/II/III large subunit: QYM18_16990, QYM18_02365; acetolactate synthase I/III small subunit: ilvN (QYM18_02360).
Itaconate <=> Itaconyl-CoA. ATP + Itaconate + CoA <=> ADP + Orthophosphate + Itaconyl-CoA (R02404, EC 6.2.1.5). Catalysed by succinyl-CoA synthetase alpha subunit: sucD (QYM18_20810); succinyl-CoA synthetase beta subunit: sucC (QYM18_20815).
Itaconyl-CoA <=> Itaconate. Succinyl-CoA + Itaconate <=> Succinate + Itaconyl-CoA (R02407, EC 2.8.3.-). Catalysed by itaconate CoA-transferase: QYM18_00100.
(3S)-Citramalyl-CoA <=> Pyruvate. (3S)-Citramalyl-CoA <=> Acetyl-CoA + Pyruvate (R00237, EC 4.1.3.25). Catalysed by (S)-citramalyl-CoA lyase: QYM18_00095.
(3S)-Citramalyl-CoA <=> Itaconyl-CoA. (3S)-Citramalyl-CoA <=> Itaconyl-CoA + H2O (R02491, EC 4.2.1.56). Catalysed by itaconyl-CoA hydratase / mesaconyl-C4 CoA hydratase: QYM18_00115.
(S)-2-Methylmalate <=> (3S)-Citramalyl-CoA. Succinyl-CoA + (S)-2-Methylmalate <=> Succinate + (3S)-Citramalyl-CoA (R03154, EC 2.8.3.22). Catalysed by itaconate CoA-transferase: QYM18_00100.
